A KEGG organism pathway
Organism: Empedobacter brevis (Prokaryotes > Bacteria > Bacteroidota > Empedobacter)
The steps and any description are KEGG's general ones. This genome's genes are matched to them by orthology.

## Reactions
* L-Methionine => S-Adenosyl-L-methionine. Orthophosphate + Diphosphate + S-Adenosyl-L-methionine <=> ATP + L-Methionine + H2O (R00177, EC 2.5.1.6). Catalysed by S-adenosylmethionine synthetase: F0358_11575.
* cis-beta-D-Glucosyl-2-hydroxycinnamate => cis-2-Hydroxycinnamate. cis-beta-D-Glucosyl-2-hydroxycinnamate + H2O <=> cis-2-Hydroxycinnamate + D-Glucose (R04998, EC 3.2.1.21). Catalysed by beta-glucosidase: F0358_14700.

The pathway described above: Biosynthesis of various plant secondary metabolites - Empedobacter brevis
KEGG pathway ebv00999
Class: Metabolism > Biosynthesis of other secondary metabolites
